Organism: Capsicum annuum
Source: MapMan bin assignment (PLAZA 5.0)

Genes assigned to this bin (1):
- CAN.G608.11

MapMan bin: Cytoskeleton organisation > microtubular network > microtubule dynamics > microtubule (MT) plus-end-tracking > MT plus-end-tracking protein (GPT)
Identifier: 20.1.5.1.2
Parent bin: Cytoskeleton organisation > microtubular network > microtubule dynamics > microtubule (MT) plus-end-tracking
